One subsystem of EMBL GEMs Citreicella marina DSM 26424, a genome-scale metabolic model of Citreicella marina DSM 26424: 24 reactions and 2 genes.
The model file names no subsystems; reactions are grouped by the subsystem or pathway that their identifiers have in BiGG, VMH, KEGG or MetaCyc, so a group may be only a fragment of its pathway.

1. 3 Hydroxyacyl ACPCoA Transacylase
   (R)-3-Hydroxydecanoyl-[acyl-carrier protein] + CoA ⇌ Acyl carrier protein + (R)-Hydroxydecanoyl-CoA  (cytosol)

2. 3 Hydroxyacyl ACPCoA Transacylase
   (R)-3-Hydroxydodecanoyl-[acyl-carrier protein] + CoA ⇌ Acyl carrier protein + (R)-3-Hydroxydodecanoyl-CoA  (cytosol)

3. 3 Hydroxyacyl ACPCoA Transacylase
   (R)-3-Hydroxytetradecanoyl-[acyl-carrier protein] + CoA ⇌ Acyl carrier protein + (R)-3-hydroxytetradecanoyl-coa  (cytosol)

4. 3 Hydroxyacyl ACPCoA Transacylase
   (R)-3-Hydroxyhexanoyl-[acyl-carrier protein] + CoA ⇌ Acyl carrier protein + (R)-Hydroxyhexanoyl-CoA  (cytosol)

5. 3 Hydroxyacyl ACPCoA Transacylase
   (R)-3-Hydroxyoctanoyl-[acyl-carrier protein] + CoA ⇌ Acyl carrier protein + (R)-Hydroxyoctanoyl-CoA  (cytosol)

6. PHAPC80
   (R)-Hydroxyoctanoyl-CoA + Medium-chain length Polyhydroxyalkanoate growing. → CoA + C8:0-Medium-chain length Polyhydroxyalkanoate.  (cytosol)
   Genes: WP_089852018.1

7. DPHAPC80
   CoA + C8:0-Medium-chain length Polyhydroxyalkanoate. → (R)-Hydroxyoctanoyl-CoA + Medium-chain length Polyhydroxyalkanoate growing.  (cytosol)

8. 3R  3 Hydroxyacyl CoANADP oxidoreductase, EC 1.1.1.36
   3-Oxooctanoyl-CoA + H+ + NADPH ⇌ NADP+ + (R)-Hydroxyoctanoyl-CoA  (cytosol)
   Genes: fabG

9. PHAPC100
   (R)-Hydroxydecanoyl-CoA + Medium-chain length Polyhydroxyalkanoate growing. → CoA + C10:0-Medium-chain length Polyhydroxyalkanoate.  (cytosol)
   Genes: WP_089852018.1

10. DPHAPC100
   CoA + C10:0-Medium-chain length Polyhydroxyalkanoate. → (R)-Hydroxydecanoyl-CoA + Medium-chain length Polyhydroxyalkanoate growing.  (cytosol)

11. 3R  3 Hydroxyacyl CoANADP oxidoreductase, EC 1.1.1.36
   3-Oxodecanoyl-CoA + H+ + NADPH ⇌ NADP+ + (R)-Hydroxydecanoyl-CoA  (cytosol)
   Genes: fabG

12. PHAPC120
   (R)-3-Hydroxydodecanoyl-CoA + Medium-chain length Polyhydroxyalkanoate growing. → CoA + C12:0-Medium-chain length Polyhydroxyalkanoate.  (cytosol)
   Genes: WP_089852018.1

13. DPHAPC120
   CoA + C12:0-Medium-chain length Polyhydroxyalkanoate. → (R)-3-Hydroxydodecanoyl-CoA + Medium-chain length Polyhydroxyalkanoate growing.  (cytosol)

14. R  Hydroxyacyl CoANADP oxidoreductase
   3-Oxododecanoyl-CoA + H+ + NADPH ⇌ NADP+ + (R)-3-Hydroxydodecanoyl-CoA  (cytosol)
   Genes: fabG

15. PHAPC121
   (R)-Hydroxydodecanoyl-5-en-CoA + Medium-chain length Polyhydroxyalkanoate growing. → CoA + C12:1-Medium-chain length Polyhydroxyalkanoate.  (cytosol)
   Genes: WP_089852018.1

16. DPHAPC121
   CoA + C12:1-Medium-chain length Polyhydroxyalkanoate. → (R)-Hydroxydodecanoyl-5-en-CoA + Medium-chain length Polyhydroxyalkanoate growing.  (cytosol)

17. PHAPC140
   (R)-3-hydroxytetradecanoyl-coa + Medium-chain length Polyhydroxyalkanoate growing. → CoA + C14:0-Medium-chain length Polyhydroxyalkanoate.  (cytosol)
   Genes: WP_089852018.1

18. DPHAPC140
   CoA + C14:0-Medium-chain length Polyhydroxyalkanoate. → (R)-3-hydroxytetradecanoyl-coa + Medium-chain length Polyhydroxyalkanoate growing.  (cytosol)

19. 3R  3 Hydroxyacyl CoANADP oxidoreductase, EC 1.1.1.36
   3-Oxotetradecanoyl-CoA + H+ + NADPH ⇌ NADP+ + (R)-3-hydroxytetradecanoyl-coa  (cytosol)
   Genes: fabG

20. PHAPC141
   (R)-3-hydroxy-cis-myristol-7-eoyl-CoA + Medium-chain length Polyhydroxyalkanoate growing. → CoA + C14:1-Medium-chain length Polyhydroxyalkanoate.  (cytosol)
   Genes: WP_089852018.1

21. DPHAPC141
   CoA + C14:1-Medium-chain length Polyhydroxyalkanoate. → (R)-3-hydroxy-cis-myristol-7-eoyl-CoA + Medium-chain length Polyhydroxyalkanoate growing.  (cytosol)

22. PHAPC60
   (R)-Hydroxyhexanoyl-CoA + Medium-chain length Polyhydroxyalkanoate growing. → CoA + C6:0-Medium-chain length Polyhydroxyalkanoate  (cytosol)
   Genes: WP_089852018.1

23. DPHAPC60
   CoA + C6:0-Medium-chain length Polyhydroxyalkanoate → (R)-Hydroxyhexanoyl-CoA + Medium-chain length Polyhydroxyalkanoate growing.  (cytosol)

24. 3R  3 Hydroxyacyl CoANADP oxidoreductase, EC 1.1.1.36
   3-Oxohexanoyl-CoA + H+ + NADPH ⇌ NADP+ + (R)-Hydroxyhexanoyl-CoA  (cytosol)
   Genes: fabG

Genes: WP_089852018.1, fabG

Subsystem: PHAs Metabolism